Organism: Trichoplusia ni. Proteins placed by automatic annotation (unreviewed entries).

Other members. Genes: LOC113502005 (A0A7E5WEN6)

Pathway: protein lipoylation via exogenous pathway (protein modification) in Trichoplusia ni.
